A KEGG organism pathway
Organism: Molossus molossus (Pallas's mastiff bat) (Eukaryotes > Animals > Mammals > Chiroptera)
Genes are placed on KEGG's reference pathway by orthology. The organism may not use every step.

## Interactions and regulation (reference wiring, genes placed by orthology)
* Acetylcholine activates CHRNA6.
* Nicotine binds CHRNA6.
* 4-Aminobutanoate activates GABRA6 group (GABRA6, GABRA1, GABRA2, GABRA4, GABRA3, GABRA5, GABRB2, GABRB1, GABRB3, GABRG2, GABRG1, GABRG3, GABRD, GABRE, GABRQ, GABRP, GABRR3, GABRR1, 118621196 [GABRR]).
* Acetylcholine activates CHRNA4/CHRNB2.
* Nicotine binds CHRNA4/CHRNB2.
* Acetylcholine activates CHRNA7.
* Nicotine activates CHRNA7.
* L-Glutamate activates GRIN1 group (GRIN1, GRIN2A, GRIN2B, GRIN2C, GRIN2D, GRIN3A, GRIN3B) and GRIA1 group (GRIA1, GRIA2, GRIA3, GRIA4).

## Genes
* CACNA1A (118615449): voltage-dependent P/Q-type calcium channel subunit alpha-1A isoform X1 [K04344]
* CHRNA4 (118618386): nicotinic acetylcholine receptor alpha-4 [K04806]
* CHRNA6 (118622547): nicotinic acetylcholine receptor alpha-6 [K04808]
* CHRNA7 (118640838): neuronal acetylcholine receptor subunit alpha-7 isoform X1 [K04809]
* CHRNB2 (118637487): nicotinic acetylcholine receptor beta-2 [K04813]
* CACNA1B (118629754): voltage-dependent N-type calcium channel subunit alpha-1B [K04849]
* GABRA6 (118615498): gamma-aminobutyric acid receptor subunit alpha [K05175]
* GABRA1 (118616184): gamma-aminobutyric acid receptor subunit alpha [K05175]
* GABRA2 (118629960): gamma-aminobutyric acid receptor subunit alpha [K05175]
* GABRA4 (118634254): gamma-aminobutyric acid receptor subunit alpha [K05175]
* GABRA3 (118635698): gamma-aminobutyric acid receptor subunit alpha [K05175]
* GABRA5 (118640886): gamma-aminobutyric acid receptor subunit alpha [K05175]
* GABRB2 (118615471): gamma-aminobutyric acid receptor subunit beta [K05181]
* GABRB1 (118636265): gamma-aminobutyric acid receptor subunit beta [K05181]
* GABRB3 (118640951): gamma-aminobutyric acid receptor subunit beta [K05181]
* GABRD (118643419): gamma-aminobutyric acid receptor subunit delta [K05184]
* GABRE (118635380): gamma-aminobutyric acid receptor subunit epsilon [K05185]
* GABRG2 (118616074): gamma-aminobutyric acid receptor subunit gamma [K05186]
* GABRG1 (118629949): gamma-aminobutyric acid receptor subunit gamma [K05186]
* GABRG3 (118640916): gamma-aminobutyric acid receptor subunit gamma [K05186]
* GABRP (118615984): gamma-aminobutyric acid receptor subunit pi [K05189]
* GABRR3 (118616998): gamma-aminobutyric acid receptor subunit rho [K05190]
* 118621196: gamma-aminobutyric acid receptor subunit rho [K05190]
* GABRR1 (118621733): gamma-aminobutyric acid receptor subunit rho [K05190]
* GABRQ (118636541): gamma-aminobutyric acid receptor subunit theta [K05192]
* GRIA1 (118615286): glutamate receptor 1 isoform X1 [K05197]
* GRIA2 (118615494): glutamate receptor 2 isoform X1 [K05198]
* GRIA3 (118636206): glutamate receptor 3 isoform X1 [K05199]
* GRIA4 (118628465): glutamate receptor 4 isoform X1 [K05200]
* GRIN1 (118629438): glutamate receptor ionotropic, NMDA 1 isoform X1 [K05208]
* GRIN2A (118641796): glutamate receptor ionotropic, NMDA 2A isoform X1 [K05209]
* GRIN2B (118623871): glutamate receptor ionotropic, NMDA 2B [K05210]
* GRIN2C (118634176): glutamate receptor ionotropic, NMDA 2C [K05211]
* GRIN2D (118639222): glutamate receptor ionotropic, NMDA 2D [K05212]
* GRIN3A (118629696): glutamate receptor ionotropic, NMDA 3A [K05213]
* GRIN3B (118643921): glutamate receptor ionotropic, NMDA 3B [K05214]
* SLC17A8 (118624203): vesicular glutamate transporter 3 isoform X1 [K12302]
* SLC17A6 (118627969): vesicular glutamate transporter 2 [K12302]
* SLC17A7 (118639424): vesicular glutamate transporter 1 [K12302]
* SLC32A1 (118618662): solute carrier family 32 (vesicular inhibitory amino acid transporter) [K15015]

Name of this pathway: Nicotine addiction - Molossus molossus (Pallas's mastiff bat)
KEGG pathway mmf05033
Class: Human Diseases > Substance dependence
